Chloroalkane and chloroalkene degradation - Candidatus Planktophila dulcis
KEGG pathway plak00625
Organism: Candidatus Planktophila dulcis (Prokaryotes > Bacteria > Actinomycetota > Planktophila)
Projected from a reference pathway through KEGG orthologs, so not all of it need apply to this organism.
Class: Metabolism > Xenobiotics biodegradation and metabolism

[Reactions]
Chloroacetaldehyde => Chloroacetic acid. Chloroacetaldehyde + NAD+ + H2O <=> Chloroacetic acid + NADH + H+ (R05286, EC 1.2.1.3). Catalysed by aldehyde dehydrogenase (NAD+): A1s21155_05265.
trans-3-Chloroallyl aldehyde => trans-3-Chloroacrylic acid. trans-3-Chloroallyl aldehyde + H2O <=> trans-3-Chloroacrylic acid + 2 H+ (R05237, EC 1.2.1.3). Catalysed by aldehyde dehydrogenase (NAD+): A1s21155_05265.
cis-3-Chloroallyl aldehyde => cis-3-Chloroacrylic acid. cis-3-Chloroallyl aldehyde + H2O <=> cis-3-Chloroacrylic acid + 2 H+ (R05238, EC 1.2.1.3). Catalysed by aldehyde dehydrogenase (NAD+): A1s21155_05265.
